A KEGG organism pathway
Organism: Brachybacterium vulturis (Prokaryotes > Bacteria > Actinomycetota > Brachybacterium)
Genes are placed on KEGG's reference pathway by orthology. The organism may not use every step.
Only part of this genome's gene assignments is listed here.

Reactions:
* 5-Oxopentanoate <=> Glutarate. 5-Oxopentanoate + NAD+ + H2O <=> Glutarate + NADH + H+ (R02401, EC 1.2.1.20). Catalysed by succinate-semialdehyde dehydrogenase / glutarate-semialdehyde dehydrogenase: CFK38_04280, CFK38_04875, CFK38_11795.
* Glutaryl-CoA => Crotonoyl-CoA. Glutaryl-CoA + Electron-transferring flavoprotein <=> Crotonoyl-CoA + Reduced electron-transferring flavoprotein + CO2 (R02488, EC 1.3.8.6). Catalysed by glutaryl-CoA dehydrogenase: CFK38_03645.
* Acetoacetyl-CoA => Acetyl-CoA. 2 Acetyl-CoA <=> CoA + Acetoacetyl-CoA (R00238, EC 2.3.1.9). Catalysed by acetyl-CoA C-acetyltransferase: CFK38_03640, CFK38_04475, CFK38_04770, CFK38_06305, CFK38_07040.
* Enzyme N6-(dihydrolipoyl)lysine => Enzyme N6-(lipoyl)lysine. Enzyme N6-(dihydrolipoyl)lysine + NAD+ <=> Enzyme N6-(lipoyl)lysine + NADH + H+ (R07618, EC 1.8.1.4). Catalysed by dihydrolipoyl dehydrogenase: lpdA (CFK38_10720).
* 4-Trimethylammoniobutanal => 4-Trimethylammoniobutanoate. 4-Trimethylammoniobutanal + NAD+ + H2O <=> 4-Trimethylammoniobutanoate + NADH + H+ (R03283, EC 1.2.1.3). Catalysed by aldehyde dehydrogenase (NAD+): CFK38_01390.

The pathway described above: Lysine degradation - Brachybacterium vulturis
KEGG pathway brz00310
Class: Metabolism > Amino acid metabolism
